A KEGG organism pathway
Organism: Syntrophus aciditrophicus (Prokaryotes > Bacteria > Thermodesulfobacteriota > Syntrophus)
Derived from the reference map by orthology, which does not show that the pathway is active here.

[Reaction sequence 1 (genes listed for only part of it)]
(1) 5-Phospho-alpha-D-ribose 1-diphosphate <=> 1-(5-Phospho-D-ribosyl)-ATP. 1-(5-Phospho-D-ribosyl)-ATP + Diphosphate <=> ATP + 5-Phospho-alpha-D-ribose 1-diphosphate (R01071, EC 2.4.2.17). Catalysed by ATP phosphoribosyltransferase: SYN_03109.
(2) 1-(5-Phospho-D-ribosyl)-ATP => Phosphoribosyl-AMP. Reaction R04035. No gene is listed for this step.
(3) Phosphoribosyl-AMP => 5-(5-Phospho-D-ribosylaminoformimino)-1-(5-phosphoribosyl)-imidazole-4-carboxamide. Phosphoribosyl-AMP + H2O <=> 5-(5-Phospho-D-ribosylaminoformimino)-1-(5-phosphoribosyl)-imidazole-4-carboxamide (R04037, EC 3.5.4.19). Catalysed by phosphoribosyl-AMP cyclohydrolase: SYN_03110.
(4) 5-(5-Phospho-D-ribosylaminoformimino)-1-(5-phosphoribosyl)-imidazole-4-carboxamide <=> N-(5'-Phospho-D-1'-ribulosylformimino)-5-amino-1-(5''-phospho-D-ribosyl)-4-imidazolecarboxamide (R04640, EC 5.3.1.16). Catalysed by phosphoribosylformimino-5-aminoimidazole carboxamide ribotide isomerase: SYN_00761.
(5) N-(5'-Phospho-D-1'-ribulosylformimino)-5-amino-1-(5''-phospho-D-ribosyl)-4-imidazolecarboxamide => D-erythro-1-(Imidazol-4-yl)glycerol 3-phosphate. N-(5'-Phospho-D-1'-ribulosylformimino)-5-amino-1-(5''-phospho-D-ribosyl)-4-imidazolecarboxamide + L-Glutamine <=> D-erythro-1-(Imidazol-4-yl)glycerol 3-phosphate + 1-(5'-Phosphoribosyl)-5-amino-4-imidazolecarboxamide + L-Glutamate (R04558, EC 4.3.2.10). Catalysed by imidazole glycerol-phosphate synthase subunit HisF: SYN_01451, SYN_01684; imidazole glycerol-phosphate synthase subunit HisH: SYN_01683.
(6) D-erythro-1-(Imidazol-4-yl)glycerol 3-phosphate => 3-(Imidazol-4-yl)-2-oxopropyl phosphate. D-erythro-1-(Imidazol-4-yl)glycerol 3-phosphate <=> 3-(Imidazol-4-yl)-2-oxopropyl phosphate + H2O (R03457, EC 4.2.1.19). Catalysed by imidazoleglycerol-phosphate dehydratase: SYN_03108.
(7) 3-(Imidazol-4-yl)-2-oxopropyl phosphate <=> L-Histidinol phosphate. L-Histidinol phosphate + 2-Oxoglutarate <=> 3-(Imidazol-4-yl)-2-oxopropyl phosphate + L-Glutamate (R03243, EC 2.6.1.9). Catalysed by histidinol-phosphate aminotransferase: SYN_01164, SYN_01517.
(8) L-Histidinol phosphate => L-Histidinol. Reaction R03013. No gene is listed for this step.
(9) L-Histidinol => L-Histidinal. L-Histidinol + NAD+ <=> L-Histidinal + NADH + H+ (R03012, EC 1.1.1.23). Catalysed by histidinol dehydrogenase: SYN_01792.
(10) L-Histidinal => L-Histidine. L-Histidinal + H2O + NAD+ <=> L-Histidine + NADH + H+ (R01163, EC 1.1.1.23). Catalysed by histidinol dehydrogenase: SYN_01792.

[Further reactions]
* N-Formimino-L-glutamate <=> L-Glutamate. 5-Formiminotetrahydrofolate + L-Glutamate <=> Tetrahydrofolate + N-Formimino-L-glutamate (R02287, EC 2.1.2.5). Catalysed by glutamate formiminotransferase / 5-formyltetrahydrofolate cyclo-ligase: SYN_00461.
* Imidazole-4-acetaldehyde => Imidazole-4-acetate. Imidazole-4-acetaldehyde + NAD+ + H2O <=> Imidazole-4-acetate + NADH + H+ (R04065, EC 1.2.1.3). Catalysed by aldehyde dehydrogenase (NAD+): SYN_00265.

[Compounds on the reference map, across all species]
L-Glutamate; 2-Oxoglutarate; L-Aspartate; 5-Phospho-alpha-D-ribose 1-diphosphate; L-Histidine; Carnosine; Histamine; N-Formimino-L-glutamate; Urocanate; L-Histidinol; N-Formyl-L-aspartate; N-Formyl-L-glutamate; L-Histidinol phosphate; N(pi)-Methyl-L-histidine; beta-Alanyl-N(pi)-methyl-L-histidine; 3-(Imidazol-4-yl)-2-oxopropyl phosphate; L-Histidinal; 1-(5-Phospho-D-ribosyl)-ATP; Phosphoribosyl-AMP; Imidazole-4-acetate; Imidazol-5-yl-pyruvate; N-Formimino-L-aspartate; 4-Imidazolone-5-propanoate; 1-(5-Phosphoribosyl)imidazole-4-acetate; D-erythro-1-(Imidazol-4-yl)glycerol 3-phosphate; 1-(5'-Phosphoribosyl)-5-amino-4-imidazolecarboxamide; 5-(5-Phospho-D-ribosylaminoformimino)-1-(5-phosphoribosyl)-imidazole-4-carboxamide; N-(5'-Phospho-D-1'-ribulosylformimino)-5-amino-1-(5''-phospho-D-ribosyl)-4-imidazolecarboxamide; N-Methylhistamine; Imidazole-4-acetaldehyde; (1-Ribosylimidazole)-4-acetate; 4-Imidazolone-5-acetate; 4-(beta-Acetylaminoethyl)imidazole; Hydantoin-5-propionate; Imidazole lactate; Ergothioneine; Thiourocanic acid; 4-Oxoglutaramate; Hercynine; Methylimidazole acetaldehyde; Methylimidazoleacetic acid; N-Carbamyl-L-glutamate; Isoglutamine; Formylisoglutamine; Dihydrourocanate; S-(Hercyn-2-yl)-L-cysteine S-oxide; gamma-L-Glutamyl-S-(hercyn-2-yl)-L-cysteine S-oxide

This pathway is Histidine metabolism - Syntrophus aciditrophicus.
KEGG pathway sat00340
Class: Metabolism > Amino acid metabolism

[Related pathways]
* Pentose phosphate pathway; Purine metabolism; Alanine, aspartate and glutamate metabolism
